Riboflavin biosynthesis in Legionella bozemanae

Class: Cofactor biosynthesis. Proteins placed by automatic annotation (unreviewed entries).

Sub-pathway: 2-hydroxy-3-oxobutyl phosphate from D-ribulose 5-phosphate
Step 1 of 1: 3,4-dihydroxy-2-butanone-4-phosphate synthase (EC 4.1.99.12); GTP cyclohydrolase II (EC 3.5.4.25). Genes: ribA_1 (Lboz_1428, A0A0W0RSG6)
  D-ribulose 5-phosphate = (2S)-2-hydroxy-3-oxobutyl phosphate + formate + H(+) [RHEA:18457]
  GTP + 4 H2O = 2,5-diamino-6-hydroxy-4-(5-phosphoribosylamino)-pyrimidine + formate + 2 phosphate + 3 H(+) [RHEA:23704]

Sub-pathway: 5-amino-6-(D-ribitylamino)uracil from GTP
Step 1 of 4: GTP cyclohydrolase II (EC 3.5.4.25). Genes: ribA_2 (Lboz_2071, A0A0W0RQT8)
  GTP + 4 H2O = 2,5-diamino-6-hydroxy-4-(5-phosphoribosylamino)-pyrimidine + formate + 2 phosphate + 3 H(+) [RHEA:23704]
Step 2 of 4: diaminohydroxyphosphoribosylaminopyrimidine deaminase (EC 3.5.4.26); 5-amino-6-(5-phosphoribosylamino)uracil reductase (EC 1.1.1.193). Genes: ribD (Lboz_1427, A0A0W0RSE5)
  2,5-diamino-6-hydroxy-4-(5-phosphoribosylamino)-pyrimidine + H2O + H(+) = 5-amino-6-(5-phospho-D-ribosylamino)uracil + NH4(+) [RHEA:21868]
  5-amino-6-(5-phospho-D-ribitylamino)uracil + NADP(+) = 5-amino-6-(5-phospho-D-ribosylamino)uracil + NADPH + H(+) [RHEA:17845]

Sub-pathway: riboflavin from 2-hydroxy-3-oxobutyl phosphate and 5-amino-6-(D-ribitylamino)uracil
Step 1 of 2: 6,7-dimethyl-8-ribityllumazine synthase (EC 2.5.1.78). Genes: ribH (Lboz_1261, A0A0W0RTZ6)
  (2S)-2-hydroxy-3-oxobutyl phosphate + 5-amino-6-(D-ribitylamino)uracil = 6,7-dimethyl-8-(1-D-ribityl)lumazine + phosphate + 2 H2O + H(+) [RHEA:26152]

Not placed at a step:
Other members. Genes: Lboz_2428 (A0A0W0RIG5)
